Organism: Allosphingosinicella ginsenosidimutans. Proteins placed by automatic annotation (unreviewed entries).

Sub-pathway: 5,6,7,8-tetrahydrofolate from 7,8-dihydrofolate
Step 1 of 1: dihydrofolate reductase (EC 1.5.1.3). Genes: FRZ32_04295 (A0A5C6TSR9)
  (6S)-5,6,7,8-tetrahydrofolate + NADP(+) = 7,8-dihydrofolate + NADPH + H(+) [RHEA:15009]

Not placed at a step:
Other members. Genes: folK (FRZ32_12040, A0A5C6TV29)

Pathway: tetrahydrofolate biosynthesis (cofactor biosynthesis) in Allosphingosinicella ginsenosidimutans.
